L-leucine biosynthesis in Montanilutibacter psychrotolerans

Class: Amino-acid biosynthesis. Proteins placed by automatic annotation (unreviewed entries).

Sub-pathway: L-leucine from 3-methyl-2-oxobutanoate
Step 1 of 4: 2-isopropylmalate synthase (EC 2.3.3.13). Genes: leuA (EER27_15905, A0A3M8SL37)
  3-methyl-2-oxobutanoate + acetyl-CoA + H2O = (2S)-2-isopropylmalate + CoA + H(+) [RHEA:21524]
Step 2 of 4: 3-isopropylmalate dehydratase (EC 4.2.1.33). Genes: leuD (EER27_15915, A0A3M8SKT8), leuC (EER27_15910, A0A3M8SSS9)
  (2R,3S)-3-isopropylmalate = (2S)-2-isopropylmalate [RHEA:32287]
Step 3 of 4: 3-isopropylmalate dehydrogenase (EC 1.1.1.85). Genes: leuB (EER27_15920, A0A3M8ST33)
  (2R,3S)-3-isopropylmalate + NAD(+) = 4-methyl-2-oxopentanoate + CO2 + NADH [RHEA:32271]
Step 4 of 4: branched-chain-amino-acid transaminase (EC 2.6.1.42). Genes: ilvE (EER27_00500, A0A3M8T2J7)
  L-isoleucine + 2-oxoglutarate = (S)-3-methyl-2-oxopentanoate + L-glutamate [RHEA:24801]
  L-valine + 2-oxoglutarate = 3-methyl-2-oxobutanoate + L-glutamate [RHEA:24813]
  L-leucine + 2-oxoglutarate = 4-methyl-2-oxopentanoate + L-glutamate [RHEA:18321]
